Organism: Fusarium acutatum. Proteins placed by automatic annotation (unreviewed entries).

Sub-pathway: S-methyl-5-thio-alpha-D-ribose 1-phosphate from S-methyl-5'-thioadenosine (phosphorylase route)
Step 1 of 1: S-methyl-5'-thioadenosine phosphorylase (EC 2.4.2.28). Genes: FACUT_10497 (A0A8H4NBM1)
  S-methyl-5'-thioadenosine + phosphate = 5-(methylsulfanyl)-alpha-D-ribose 1-phosphate + adenine [RHEA:11852]

Sub-pathway: L-methionine from S-methyl-5-thio-alpha-D-ribose 1-phosphate
Step 1 of 6: S-methyl-5-thioribose-1-phosphate isomerase (EC 5.3.1.23). Genes: MRI1 (FACUT_12227, A0A8H4N9U6)
  5-(methylsulfanyl)-alpha-D-ribose 1-phosphate = 5-(methylsulfanyl)-D-ribulose 1-phosphate [RHEA:19989]
Step 2 of 6: methylthioribulose 1-phosphate dehydratase (EC 4.2.1.109). Genes: MDE1 (FACUT_2173, A0A8H4NNY2)
  5-(methylsulfanyl)-D-ribulose 1-phosphate = 5-methylsulfanyl-2,3-dioxopentyl phosphate + H2O [RHEA:15549]
Step 5 of 6: acireductone dioxygenase (Ni(2+)-requiring) (EC 1.13.11.53); acireductone dioxygenase (Fe(2+)-requiring) (EC 1.13.11.54). Genes: ADI1 (FACUT_849, A0A8H4K783)
  1,2-dihydroxy-5-(methylsulfanyl)pent-1-en-3-one + O2 = 3-(methylsulfanyl)propanoate + CO + formate + 2 H(+) [RHEA:14161]
  1,2-dihydroxy-5-(methylsulfanyl)pent-1-en-3-one + O2 = 4-methylsulfanyl-2-oxobutanoate + formate + 2 H(+) [RHEA:24504]

Pathway: L-methionine biosynthesis via salvage pathway (amino-acid biosynthesis) in Fusarium acutatum.
